Complex: Predicted complex CCDC126-NIPAL1-TMEM248
Organism: Homo sapiens
Complex Portal accession: CPX-20039

Components:
1. NIPAL1 (Magnesium transporter NIPA3, UniProt Q6NVV3)
2. CCDC126 (Coiled-coil domain-containing protein 126, UniProt Q96EE4)
3. TMEM248 (Transmembrane protein 248, UniProt Q9NWD8)

hu.MAP: huMAP3_07542.1
Evidence: machine learning method evidence used in automatic assertion (ECO:0008004)